Organism: Capsicum annuum
Source: MapMan bin assignment (PLAZA 5.0)

Alpha-beta-Tubulin heterodimer (16):
CAN.G1061.7, CAN.G1129.57, CAN.G128.86, CAN.G1801.6, CAN.G1925.4, CAN.G206.142, CAN.G22.54, CAN.G28.21, CAN.G307.3, CAN.G311.34, CAN.G351.9, CAN.G394.96, CAN.G502.4, CAN.G538.14, CAN.G575.2, CAN.G840.1

Microtubule Tubulin heterodimer formation (23):
CAN.G1057.25, CAN.G115.2, CAN.G134.47, CAN.G1373.27, CAN.G160.24, CAN.G322.6, CAN.G352.6, CAN.G371.63, CAN.G427.3, CAN.G439.18, CAN.G466.2, CAN.G472.10, CAN.G473.58, CAN.G541.30, CAN.G542.3, CAN.G65.122, CAN.G732.25, CAN.G809.91, CAN.G824.31, CAN.G874.27, CAN.G986.45, CAN.G986.46, CAN.G992.14

Kinesin microtubule-based motor protein activities (69):
CAN.G1129.9, CAN.G501.10, CAN.G337.34, CAN.G321.48, CAN.G1237.15, CAN.G397.76, CAN.G623.42, CAN.G862.57, CAN.G774.46, CAN.G851.7, CAN.G1061.13, CAN.G438.10, CAN.G164.4, CAN.G778.7, CAN.G676.23, CAN.G182.2, CAN.G423.9, CAN.G326.8, CAN.G1784.4, CAN.G1239.11, CAN.G1505.18, CAN.G5911.1, CAN.G16991.1, CAN.G170.85, CAN.G134.194,
CAN.G6.34, CAN.G14.32, CAN.G337.155, CAN.G1273.20, CAN.G1034.10, CAN.G693.6, CAN.G54.12, CAN.G781.6, CAN.G170.2, CAN.G475.30, CAN.G449.35, CAN.G1069.12, CAN.G170.99, CAN.G643.2, CAN.G416.35, CAN.G1188.1, CAN.G182.1, CAN.G1344.1, CAN.G1813.5, CAN.G234.9, CAN.G2032.1, CAN.G394.9, CAN.G638.43, CAN.G1.58, CAN.G2052.1,
CAN.G742.7, CAN.G1325.2, CAN.G883.9, CAN.G883.8, CAN.G322.42, CAN.G84.2, CAN.G767.34, CAN.G321.63, CAN.G630.41, CAN.G2478.2, CAN.G262.20, CAN.G1030.33, CAN.G1280.15, CAN.G484.36, CAN.G1175.12, CAN.G676.24, CAN.G220.37, CAN.G1280.50, CAN.G608.29

Microtubule dynamics (41):
CAN.G1007.12 CAN.G1057.21 CAN.G118.8 CAN.G1228.12 CAN.G1230.7 CAN.G1243.11 CAN.G1298.4 CAN.G134.72 CAN.G1361.8 CAN.G1377.7 CAN.G1572.12 CAN.G1710.7 CAN.G1751.12 CAN.G1781.8 CAN.G183.27 CAN.G196.2 CAN.G202.1 CAN.G2091.2 CAN.G2101.3 CAN.G2289.2 CAN.G2365.1 CAN.G2381.1 CAN.G370.12 CAN.G388.57 CAN.G40.13
CAN.G407.113 CAN.G4170.1 CAN.G473.51 CAN.G497.94 CAN.G532.21 CAN.G5544.1 CAN.G567.119 CAN.G606.55 CAN.G608.11 CAN.G610.15 CAN.G65.154 CAN.G674.21 CAN.G702.19 CAN.G707.12 CAN.G862.33 CAN.G911.9

MapMan bin: Cytoskeleton organisation > microtubular network
Identifier: 20.1
Parent bin: Cytoskeleton organisation
Child terms with annotated genes: Cytoskeleton organisation > microtubular network > alpha-beta-Tubulin heterodimer (16); Cytoskeleton organisation > microtubular network > microtubule Tubulin heterodimer formation (23); Cytoskeleton organisation > microtubular network > Kinesin microtubule-based motor protein activities (69); Cytoskeleton organisation > microtubular network > microtubule dynamics (41)
